# RNA biosynthesis > RNA polymerase III-dependent transcription > TFIIIb transcription factor complex > component BRF

Organism: Physcomitrium patens
Source: MapMan bin assignment (MapMan store resource 542)

Genes assigned to this bin (1):
- pp3c8_20180v3.1

Identifier: 15.4.3.1
Parent bin: RNA biosynthesis > RNA polymerase III-dependent transcription > TFIIIb transcription factor complex
